Pyruvate fermentation to lactate in Cellulomonas cellasea DSM 20118

Class: Fermentation. Proteins placed by automatic annotation (unreviewed entries).

Sub-pathway: (S)-lactate from pyruvate
Step 1 of 1: L-lactate dehydrogenase (EC 1.1.1.27). Genes: ldh (Q760_07465, A0A0A0B5N5)
  (S)-lactate + NAD(+) = pyruvate + NADH + H(+) [RHEA:23444]
